Adenosylcobalamin biosynthesis in Micromonospora nigra

Class: Cofactor biosynthesis. Proteins placed by automatic annotation (unreviewed entries).

Sub-pathway: cob(II)yrinate a,c-diamide from precorrin-2 (aerobic route)
Step 9 of 10: hydrogenobyrinic acid a,c-diamide synthase (glutamine-hydrolyzing) (EC 6.3.5.9). Genes: cobB (GA0070616_5158, A0A1C6T0F2)
  hydrogenobyrinate + 2 L-glutamine + 2 ATP + 2 H2O = hydrogenobyrinate a,c-diamide + 2 L-glutamate + 2 ADP + 2 phosphate + 2 H(+) [RHEA:12544]

Sub-pathway: cob(II)yrinate a,c-diamide from sirohydrochlorin (anaerobic route)
Step 6 of 10: cobalt-precorrin-5B (C(1))-methyltransferase (EC 2.1.1.195). Genes: cbiD (GA0070616_5161, A0A1C6T0J6)
  Co-precorrin-5B + S-adenosyl-L-methionine = Co-precorrin-6A + S-adenosyl-L-homocysteine [RHEA:26285]

Sub-pathway: adenosylcobalamin from cob(II)yrinate a,c-diamide
Step 2 of 7: corrinoid adenosyltransferase (EC 2.5.1.17). Genes: GA0070616_1538 (A0A1C6RND4)
  2 cob(II)alamin + reduced [electron-transfer flavoprotein] + 2 ATP = 2 adenosylcob(III)alamin + 2 triphosphate + oxidized [electron-transfer flavoprotein] + 3 H(+) [RHEA:28671]
  2 cob(II)yrinate a,c diamide + reduced [electron-transfer flavoprotein] + 2 ATP = 2 adenosylcob(III)yrinate a,c-diamide + 2 triphosphate + oxidized [electron-transfer flavoprotein] + 3 H(+) [RHEA:11528]
Step 5 of 7: adenosylcobinamide-phosphate guanylyltransferase (EC 2.7.7.62); adenosylcobinamide kinase (EC 2.7.1.156). Genes: GA0070616_1033 (A0A1C6RHH8)
  adenosylcob(III)inamide phosphate + GTP + H(+) = adenosylcob(III)inamide-GDP + diphosphate [RHEA:22712]
  adenosylcob(III)inamide + ATP = adenosylcob(III)inamide phosphate + ADP + H(+) [RHEA:15769]
  adenosylcob(III)inamide + GTP = adenosylcob(III)inamide phosphate + GDP + H(+) [RHEA:15765]
Step 7 of 7: adenosylcobinamide-GDP ribazoletransferase (EC 2.7.8.26). Genes: cobS (GA0070616_1034, A0A1C6RH42)
  alpha-ribazole + adenosylcob(III)inamide-GDP = adenosylcob(III)alamin + GMP + H(+) [RHEA:16049]
  alpha-ribazole 5'-phosphate + adenosylcob(III)inamide-GDP = adenosylcob(III)alamin 5'-phosphate + GMP + H(+) [RHEA:23560]

Not placed at a step:
Other members. Genes: cobQ (GA0070616_1420, A0A1C6RLK5), cobD (GA0070616_1421, A0A1C6RLL2), GA0070616_5159 (A0A1C6T0D5), GA0070616_5163 (A0A1C6T0H2), GA0070616_5162 (A0A1C6T0Y6), GA0070616_5160 (A0A1C6T1G4), GA0070616_5165 (A0A1C6T1I5)
